A KEGG organism pathway
Organism: Billgrantia sulfidoxydans (Prokaryotes > Bacteria > other Gammaproteobacteria > Billgrantia)
The steps and any description are KEGG's general ones. This genome's genes are matched to them by orthology.

Reactions
  1-Hydroxymethylnaphthalene => 1-Naphthaldehyde. 1-Hydroxymethylnaphthalene + NAD+ <=> 1-Naphthaldehyde + NADH + H+ (R06917, EC 1.1.1.1). Catalysed by alcohol dehydrogenase: HNO51_03515; S-(hydroxymethyl)glutathione dehydrogenase / alcohol dehydrogenase: HNO51_04950, HNO51_18710; alcohol dehydrogenase, propanol-preferring: HNO51_03515, HNO51_13750.
  (2-Naphthyl)methanol => 2-Naphthaldehyde. (2-Naphthyl)methanol + NAD+ <=> 2-Naphthaldehyde + NADH + H+ (R06927, EC 1.1.1.1). Catalysed by alcohol dehydrogenase: HNO51_03515; S-(hydroxymethyl)glutathione dehydrogenase / alcohol dehydrogenase: HNO51_04950, HNO51_18710; alcohol dehydrogenase, propanol-preferring: HNO51_03515, HNO51_13750.

Name of this pathway: Naphthalene degradation - Billgrantia sulfidoxydans
KEGG pathway hsx00626
Class: Metabolism > Xenobiotics biodegradation and metabolism
